# Protein modification > lipidation > glycophosphatidylinositol (GPI) anchor addition > GPI pre-assembly > GPI N-acetylglucosamine transferase complex

Organism: Miscanthus sinensis
Source: MapMan bin assignment (PLAZA 5.0)

Protein modification > lipidation > glycophosphatidylinositol (GPI) anchor addition > GPI pre-assembly > GPI N-acetylglucosamine transferase complex > component PIG-A (3):
- Misin04G102200
- MisinT467000
- Misin07G194600

Protein modification > lipidation > glycophosphatidylinositol (GPI) anchor addition > GPI pre-assembly > GPI N-acetylglucosamine transferase complex > component PIG-C (3):
- Misin07G410800
- Misin11G127900
- Misin08G205200

Protein modification > lipidation > glycophosphatidylinositol (GPI) anchor addition > GPI pre-assembly > GPI N-acetylglucosamine transferase complex > component PIG-H (4):
Misin05G051400, Misin06G039600, Misin16G074200, Misin17G077300

Protein modification > lipidation > glycophosphatidylinositol (GPI) anchor addition > GPI pre-assembly > GPI N-acetylglucosamine transferase complex > component PIG-P (4):
Misin12G081200, Misin11G249500, Misin12G276000, Misin11G076600

Protein modification > lipidation > glycophosphatidylinositol (GPI) anchor addition > GPI pre-assembly > GPI N-acetylglucosamine transferase complex > component PIG-Q (2):
Misin07G020200, MisinT424900

Protein modification > lipidation > glycophosphatidylinositol (GPI) anchor addition > GPI pre-assembly > GPI N-acetylglucosamine transferase complex > component PIG-Y (4):
Misin01G074800, Misin05G397600, Misin06G407800, Misin13G101100

Identifier: 18.3.4.1.1
Parent bin: Protein modification > lipidation > glycophosphatidylinositol (GPI) anchor addition > GPI pre-assembly
Child terms with annotated genes: Protein modification > lipidation > glycophosphatidylinositol (GPI) anchor addition > GPI pre-assembly > GPI N-acetylglucosamine transferase complex > component PIG-A (3); Protein modification > lipidation > glycophosphatidylinositol (GPI) anchor addition > GPI pre-assembly > GPI N-acetylglucosamine transferase complex > component PIG-C (3); Protein modification > lipidation > glycophosphatidylinositol (GPI) anchor addition > GPI pre-assembly > GPI N-acetylglucosamine transferase complex > component PIG-H (4); Protein modification > lipidation > glycophosphatidylinositol (GPI) anchor addition > GPI pre-assembly > GPI N-acetylglucosamine transferase complex > component PIG-P (4); Protein modification > lipidation > glycophosphatidylinositol (GPI) anchor addition > GPI pre-assembly > GPI N-acetylglucosamine transferase complex > component PIG-Q (2); Protein modification > lipidation > glycophosphatidylinositol (GPI) anchor addition > GPI pre-assembly > GPI N-acetylglucosamine transferase complex > component PIG-Y (4)
